Molybdopterin biosynthesis in Methanothermobacter thermautotrophicus Delta H

Genome GCF_000008645.1 (Euryarchaeota); 10 of 12 orthologous groups present.

- ModA, ABC-type molybdate transport system, periplasmic component (COG0725): MTH_RS04370 (WP_010876557.1, 260 aa)
- ModC, ABC-type molybdate transport system, ATPase component (COG4148): MTH_RS07020 (WP_269889821.1, 84 aa)
- MoaA, GTP 3',8-cyclase MoaA (COG2896; EC 4.1.99.22): MTH_RS00295 (WP_143485716.1, 227 aa), MTH_RS07415 (WP_048061083.1, 305 aa)
  GTP + AH2 + S-adenosyl-L-methionine = (8S)-3',8-cyclo-7,8-dihydroguanosine 5'-triphosphate + 5'-deoxyadenosine + L-methionine + A + H(+)
- MoaC, Molybdenum cofactor biosynthesis enzyme MoaC (COG0315; EC 4.6.1.17): MTH_RS03805 (WP_202943324.1, 157 aa)
  (8S)-3',8-cyclo-7,8-dihydroguanosine 5'-triphosphate = cyclic pyranopterin phosphate + diphosphate
- MoaE, Molybdopterin synthase catalytic subunit MoaE (COG0314; EC 2.8.1.12): MTH_RS00670 (WP_010875788.1, 143 aa)
  2 [molybdopterin-synthase sulfur-carrier protein]-C-terminal-Gly-aminoethanethioate + cyclic pyranopterin phosphate + H2O = molybdopterin + 2 [molybdopterin-synthase sulfur-carrier protein]-C-terminal Gly-Gly + 2 H(+)
- MobA, Molybdopterin-guanine dinucleotide biosynthesis protein A (COG0746; EC 2.7.7.77): MTH_RS00640 (WP_238374218.1, 197 aa)
  Mo-molybdopterin + GTP + H(+) = Mo-molybdopterin guanine dinucleotide + diphosphate
- MobB, Molybdopterin-guanine dinucleotide biosynthesis adapter protein (COG1763): MTH_RS07420 (WP_010877160.1, 224 aa)
- ThiF, Molybdopterin biosynthesis adenylyltransferase (COG0476; EC 2.7.7.80): MTH_RS07520 (WP_010877180.1, 251 aa)
  [molybdopterin-synthase sulfur-carrier protein]-C-terminal Gly-Gly + ATP + H(+) = [molybdopterin-synthase sulfur-carrier protein]-C-terminal Gly-Gly-AMP + diphosphate
- MoeA, Molybdopterin Mo-transferase (COG0303; EC 2.10.1.1): MTH_RS04740 (WP_048060944.1, 408 aa), MTH_RS06545 (WP_010876981.1, 404 aa)
  adenylyl-molybdopterin + molybdate = Mo-molybdopterin + AMP + H(+)
- MoaB, Molybdopterin adenylyltransferase MoaB/MogA (COG0521; EC 2.7.7.75): MTH_RS08915 (WP_048061158.1, 176 aa)
  molybdopterin + ATP + H(+) = adenylyl-molybdopterin + diphosphate
Not found in this genome: ModB (COG4149), MoaD (COG1977)
